# Chromatin organisation > nucleosome remodeling > SWR1 chromatin remodeling complex > SWR1/NuA4-complexes shared module > component YAF9

Organism: Schrenkiella parvula
Source: MapMan bin assignment (PLAZA 5.0)

Genes assigned to this bin (2):
- Sp2g10490
- Sp3g31430

Identifier: 12.4.4.7.2
Parent bin: Chromatin organisation > nucleosome remodeling > SWR1 chromatin remodeling complex > SWR1/NuA4-complexes shared module
